Selenocysteinyl-tRNA(Sec) biosynthesis in Kwoniella heveanensis BCC8398

Class: Aminoacyl-tRNA biosynthesis. Proteins placed by automatic annotation (unreviewed entries).

Other members. Genes: I316_06903 (A0A1B9GKB9), I316_00755 (A0A1B9H2Y3)
